Organism: Climacteris rufus. Proteins placed by automatic annotation (unreviewed entries).

Other members. Genes: Phkb (CLIRUF_R14546, A0A7K6QLF3), Phka1 (CLIRUF_R12524, A0A7K6QSW3), Phka2 (CLIRUF_R13824, A0A7K6R5Y5)

Pathway: glycogen metabolism (glycan biosynthesis) in Climacteris rufus.
